Arginine biosynthesis - Bipolaris sorokiniana
KEGG pathway bsc00220
Organism: Bipolaris sorokiniana (Eukaryotes > Fungi > Ascomycetes > Dothideomycetes)
Derived from the reference map by orthology, which does not show that the pathway is active here.
Class: Metabolism > Amino acid metabolism

[Ornithine biosynthesis, glutamate => ornithine (module M00028, complete in this genome)]
1) L-Glutamate => N-Acetyl-L-glutamate. Acetyl-CoA + L-Glutamate <=> CoA + N-Acetyl-L-glutamate (R00259, EC 2.3.1.1). Catalysed by amino-acid N-acetyltransferase: COCSADRAFT_172515; glutamate N-acetyltransferase / amino-acid N-acetyltransferase: COCSADRAFT_197324.
2) N-Acetyl-L-glutamate => N-Acetyl-L-glutamate 5-phosphate. ATP + N-Acetyl-L-glutamate <=> ADP + N-Acetyl-L-glutamate 5-phosphate (R02649, EC 2.7.2.8). Catalysed by N-acetyl-gamma-glutamyl-phosphate reductase / acetylglutamate kinase: COCSADRAFT_195121.
3) N-Acetyl-L-glutamate 5-phosphate => N-Acetyl-L-glutamate 5-semialdehyde. N-Acetyl-L-glutamate 5-semialdehyde + Orthophosphate + NADP+ <=> N-Acetyl-L-glutamate 5-phosphate + NADPH + H+ (R03443, EC 1.2.1.38). Catalysed by N-acetyl-gamma-glutamyl-phosphate reductase / acetylglutamate kinase: COCSADRAFT_195121.
4) N-Acetyl-L-glutamate 5-semialdehyde => N-Acetylornithine. N-Acetylornithine + 2-Oxoglutarate <=> N-Acetyl-L-glutamate 5-semialdehyde + L-Glutamate (R02283, EC 2.6.1.11). Catalysed by acetylornithine aminotransferase: COCSADRAFT_195071.
5) N-Acetylornithine => L-Ornithine. N-Acetylornithine + H2O <=> Acetate + L-Ornithine (R00669, EC 3.5.1.16). Catalysed by acetylornithine deacetylase: COCSADRAFT_38785, COCSADRAFT_124136. Alternatively: N-Acetylornithine + L-Glutamate <=> L-Ornithine + N-Acetyl-L-glutamate (R02282, EC 2.3.1.35). Catalysed by glutamate N-acetyltransferase / amino-acid N-acetyltransferase: COCSADRAFT_197324.

[Arginine biosynthesis, ornithine => arginine (module M00844, complete in this genome)]
1) Carbamoyl phosphate + L-Ornithine => L-Citrulline. Carbamoyl phosphate + L-Ornithine <=> Orthophosphate + L-Citrulline (R01398, EC 2.1.3.3). Catalysed by ornithine carbamoyltransferase: COCSADRAFT_175207.
2) L-Citrulline + L-Aspartate => N-(L-Arginino)succinate. ATP + L-Citrulline + L-Aspartate <=> AMP + Diphosphate + N-(L-Arginino)succinate (R01954, EC 6.3.4.5). Catalysed by argininosuccinate synthase: COCSADRAFT_324343.
3) N-(L-Arginino)succinate => L-Arginine + Fumarate. N-(L-Arginino)succinate <=> Fumarate + L-Arginine (R01086, EC 4.3.2.1). Catalysed by argininosuccinate lyase: COCSADRAFT_31875.

[Ornithine-ammonia cycle (module M00978, partly present)]
1) Ammonia => L-Glutamine. ATP + L-Glutamate + Ammonia <=> ADP + Orthophosphate + L-Glutamine (R00253, EC 6.3.1.2). Catalysed by glutamine synthetase: COCSADRAFT_31828, COCSADRAFT_249815.
2) L-Glutamine => Carbamoyl phosphate. 2 ATP + L-Glutamine + HCO3- + H2O <=> 2 ADP + Orthophosphate + L-Glutamate + Carbamoyl phosphate (R00575, EC 6.3.5.5). Catalysed by carbamoyl-phosphate synthase large subunit: COCSADRAFT_37906; carbamoyl-phosphate synthase / aspartate carbamoyltransferase: COCSADRAFT_78202.
3) Carbamoyl phosphate => L-Citrulline. Reaction R01398 (COCSADRAFT_175207), as in step 1 of module M00844.
4) L-Citrulline => N-(L-Arginino)succinate. Reaction R01954 (COCSADRAFT_324343), as in step 2 of module M00844.
5) N-(L-Arginino)succinate => L-Arginine. Reaction R01086 (COCSADRAFT_31875), as in step 3 of module M00844.
6) L-Arginine => CO2 + Ammonia. Reaction R13308. No gene is listed for this step.

[Further reactions]
N-Acetyl-L-citrulline => L-Citrulline. N-Acetyl-L-citrulline + H2O <=> Acetate + L-Citrulline (R09107, EC 3.5.1.16). Catalysed by acetylornithine deacetylase: COCSADRAFT_38785, COCSADRAFT_124136.
L-Arginine => L-Ornithine + Urea. L-Arginine + H2O <=> L-Ornithine + Urea (R00551, EC 3.5.3.1). Catalysed by arginase: COCSADRAFT_295570, COCSADRAFT_33928.
L-Glutamate <=> Ammonia. L-Glutamate + NAD+ + H2O <=> 2-Oxoglutarate + Ammonia + NADH + H+ (R00243, EC 1.4.1.2). Catalysed by glutamate dehydrogenase: COCSADRAFT_37268.
L-Glutamate <=> Ammonia. L-Glutamate + NADP+ + H2O <=> 2-Oxoglutarate + Ammonia + NADPH + H+ (R00248, EC 1.4.1.4). Catalysed by glutamate dehydrogenase (NADP+): COCSADRAFT_33300.
L-Glutamine => Ammonia. L-Glutamine + H2O <=> L-Glutamate + Ammonia (R00256, EC 6.3.5.5). Catalysed by carbamoyl-phosphate synthase large subunit: COCSADRAFT_37906; carbamoyl-phosphate synthase / aspartate carbamoyltransferase: COCSADRAFT_78202.
Urea <=> Urea-1-carboxylate. ATP + Urea + HCO3- <=> ADP + Orthophosphate + Urea-1-carboxylate (R00774, EC 6.3.4.6). Catalysed by urea/guanidine carboxylase: COCSADRAFT_193941, COCSADRAFT_91374.
Urea => Ammonia + HCO3-. Urea + 2 H2O <=> HCO3- + 2 Ammonia (R13420, EC 3.5.1.5). Catalysed by urease: COCSADRAFT_164437.
2-Oxoglutarate => L-Glutamate. L-Alanine + 2-Oxoglutarate <=> Pyruvate + L-Glutamate (R00258, EC 2.6.1.2). Catalysed by alanine transaminase: COCSADRAFT_36816.
2-Oxoglutarate => L-Glutamate. L-Aspartate + 2-Oxoglutarate <=> Oxaloacetate + L-Glutamate (R00355, EC 2.6.1.1). Catalysed by aspartate aminotransferase, cytoplasmic: COCSADRAFT_140624; aspartate aminotransferase, mitochondrial: COCSADRAFT_32068.

[Modules complete in this genome]
Ornithine biosynthesis, glutamate => ornithine (M00028)
Arginine biosynthesis, ornithine => arginine (M00844)
